Organism: Bacillus infantis NRRL B-14911. Proteins placed by automatic annotation (unreviewed entries).

Sub-pathway: AMP from IMP
Step 1 of 2: adenylosuccinate synthase (EC 6.3.4.4). Genes: purA (N288_25900, U5LJV9)
  IMP + L-aspartate + GTP = N(6)-(1,2-dicarboxyethyl)-AMP + GDP + phosphate + 2 H(+) [RHEA:15753]
Step 2 of 2: adenylosuccinate lyase (EC 4.3.2.2). Genes: N288_01670 (U5L6C9)
  N(6)-(1,2-dicarboxyethyl)-AMP = fumarate + AMP [RHEA:16853]
  (2S)-2-[5-amino-1-(5-phospho-beta-D-ribosyl)imidazole-4-carboxamido]succinate = 5-amino-1-(5-phospho-beta-D-ribosyl)imidazole-4-carboxamide + fumarate [RHEA:23920]

Pathway: AMP biosynthesis via de novo pathway (purine metabolism) in Bacillus infantis NRRL B-14911.
